Protoporphyrin-IX biosynthesis in Paraglaciecola mesophila

Class: Porphyrin-containing compound metabolism. Proteins placed by automatic annotation (unreviewed entries).

Sub-pathway: 5-aminolevulinate from L-glutamyl-tRNA(Glu)
Step 1 of 2: glutamyl-tRNA reductase (EC 1.2.1.70). Genes: hemA (FX988_00023, A0A857JCR6)
  (S)-4-amino-5-oxopentanoate + tRNA(Glu) + NADP(+) = L-glutamyl-tRNA(Glu) + NADPH + H(+) [RHEA:12344]
Step 2 of 2: glutamate-1-semialdehyde 2,1-aminomutase (EC 5.4.3.8). Genes: hemL (FX988_02082, A0A857JJU3)
  (S)-4-amino-5-oxopentanoate = 5-aminolevulinate [RHEA:14265]

Sub-pathway: coproporphyrinogen-III from 5-aminolevulinate
Step 1 of 4: porphobilinogen synthase (EC 4.2.1.24). Genes: FX988_02827 (A0A857JKI0)
  2 5-aminolevulinate = porphobilinogen + 2 H2O + H(+) [RHEA:24064]
Step 2 of 4: hydroxymethylbilane synthase (EC 2.5.1.61). Genes: hemC (FX988_02233, A0A857JKY3)
  4 porphobilinogen + H2O = hydroxymethylbilane + 4 NH4(+) [RHEA:13185]
Step 3 of 4: uroporphyrinogen-III synthase (EC 4.2.1.75). Genes: FX988_02234 (A0A857JJ86)
  hydroxymethylbilane = uroporphyrinogen III + H2O [RHEA:18965]
Step 4 of 4: uroporphyrinogen decarboxylase (EC 4.1.1.37). Genes: hemE (FX988_02463, A0A857JLI9)
  uroporphyrinogen III + 4 H(+) = coproporphyrinogen III + 4 CO2 [RHEA:19865]

Sub-pathway: protoporphyrinogen-IX from coproporphyrinogen-III (AdoMet route)
Step 1 of 1: coproporphyrinogen dehydrogenase (EC 1.3.98.3). Genes: FX988_01620 (A0A857JK92)
  coproporphyrinogen III + 2 S-adenosyl-L-methionine = protoporphyrinogen IX + 2 5'-deoxyadenosine + 2 L-methionine + 2 CO2 [RHEA:15425]

Sub-pathway: protoporphyrinogen-IX from coproporphyrinogen-III (O2 route)
Step 1 of 1: coproporphyrinogen oxidase (EC 1.3.3.3). Genes: hemF (FX988_02594, A0A857JMZ3)
  coproporphyrinogen III + O2 + 2 H(+) = protoporphyrinogen IX + 2 CO2 + 2 H2O [RHEA:18257]

Sub-pathway: protoporphyrin-IX from protoporphyrinogen-IX
Step 1 of 1. Genes: FX988_02029 (A0A857JIM3)
  protoporphyrinogen IX + 3 A = protoporphyrin IX + 3 AH2 [RHEA:62000]
